EMBL GEMs Tessaracoccus flavescens SST 39T: Histidine metabolism
Organism: Tessaracoccus flavescens SST 39T
10 reactions and 11 genes.
The model file names no subsystems; reactions are grouped by the subsystem or pathway that their identifiers have in BiGG, VMH, KEGG or MetaCyc, so a group may be only a fragment of its pathway.

1. Phosphoribosylpyrophosphate synthetase, EC 2.7.6.1
   ATP + Alpha-D-Ribose 5-phosphate <=> AMP + H+ + 5-Phospho-alpha-D-ribose 1-diphosphate  (cytosol)
   Genes: WP_077349864.1 or WP_077350653.1

2. ATP phosphoribosyltransferase, EC 2.4.2.17
   ATP + 5-Phospho-alpha-D-ribose 1-diphosphate => Diphosphate + 1-(5-Phosphoribosyl)-ATP  (cytosol)
   Genes: WP_077351624.1

3. Phosphoribosyl-ATP pyrophosphatase, EC 3.6.1.31
   H2O + 1-(5-Phosphoribosyl)-ATP => H+ + Diphosphate + 1-(5-Phosphoribosyl)-AMP  (cytosol)
   Genes: WP_077351622.1 or WP_077352024.1

4. Phosphoribosyl-AMP cyclohydrolase, EC 3.5.4.19
   H2O + 1-(5-Phosphoribosyl)-AMP => 1-(5-Phosphoribosyl)-5-[(5-phosphoribosylamino)methylideneamino]imidazole-4-carboxamide  (cytosol)
   Genes: WP_077352024.1

5. 1-(5-phosphoribosyl)-5-[(5-phosphoribosylamino)methylideneamino)imidazole-4-carboxamide isomerase, EC 5.3.1.16
   1-(5-Phosphoribosyl)-5-[(5-phosphoribosylamino)methylideneamino]imidazole-4-carboxamide <=> 5-[(5-phospho-1-deoxyribulos-1-ylamino)methylideneamino]-1-(5-phosphoribosyl)imidazole-4-carboxamide  (cytosol)
   Genes: WP_077352058.1

6. Imidazole-glycerol-3-phosphate synthase, EC 4.1.3.-
   L-Glutamine + 5-[(5-phospho-1-deoxyribulos-1-ylamino)methylideneamino]-1-(5-phosphoribosyl)imidazole-4-carboxamide => 5-Amino-1-(5-Phospho-D-ribosyl)imidazole-4-carboxamide + D-erythro-1-(Imidazol-4-yl)glycerol 3-phosphate + L-Glutamate + H+  (cytosol)
   Genes: WP_077351707.1

7. Imidazoleglycerol-phosphate dehydratase, EC 4.2.1.19
   D-erythro-1-(Imidazol-4-yl)glycerol 3-phosphate => H2O + 3-(Imidazol-4-yl)-2-oxopropyl phosphate  (cytosol)
   Genes: WP_077352054.1

8. Histidinol-phosphate transaminase, EC 2.6.1.9
   L-Glutamate + 3-(Imidazol-4-yl)-2-oxopropyl phosphate => 2-Oxoglutarate + L-Histidinol phosphate  (cytosol)
   Genes: WP_077352052.1

9. Histidinol-phosphatase, EC 3.1.3.15
   H2O + L-Histidinol phosphate => L-Histidinol + Phosphate  (cytosol)
   Genes: WP_077351893.1

10. Histidinol dehydrogenase, EC 1.1.1.23
   H2O + L-Histidinol + 2 NAD+ => 3 H+ + L-Histidine + 2 NADH  (cytosol)
   Genes: WP_077352050.1

Genes: WP_077351624.1, WP_077352050.1, WP_077351893.1, WP_077352052.1, WP_077351707.1, WP_077352054.1, WP_077352024.1, WP_077351622.1, WP_077352058.1, WP_077349864.1, WP_077350653.1